Organism: Mus musculus (translated from human by orthology)
Evidence: text mining, prediction, high-throughput screens or automatic expansion of pathway diagrams; not curated as such by hand

Text-mined or predicted regulation:
- Runx1 regulates transcription of [this gene product] [PAZAR, DoRothEA confidence D; PMID 20019798]
- Transcription factors without a cited paper, each regulates transcription of [this gene product]: Adnp, Bmal1, Clock [ReMap, DoRothEA confidence D]; Cebpa, Ctcf, Egr1, Foxa1, Mitf, Stat1, Tfap2c, Tp53 [PAZAR, DoRothEA confidence D]

Target: Sgsm1
Identifier: B2RQR5